CMP-KDO biosynthesis II (from D-arabinose 5-phosphate)

Organism: Zea mays B73
Source: MaizeGDB_E2P2_B73 E2P2 pathway table (computationally predicted pathway/genome database)

Reaction steps:
1. D-arabinofuranose 5-phosphate + H2O + phosphoenolpyruvate => 3-deoxy-D-manno-octulosonate 8-phosphate + phosphate (EC 2.5.1.55; KDO-8PSYNTH-RXN)
   enzyme: 3-deoxy-8-phosphooctulonate synthase, encoded by Zm00001eb138330
2. 3-deoxy-D-manno-octulosonate 8-phosphate + H2O => 3-deoxy-α-D-manno-2-octulosonate + phosphate (EC 3.1.3.45; KDO-8PPHOSPHAT-RXN)
   no enzyme is linked to this step in the database
3. 3-deoxy-α-D-manno-2-octulosonate + CTP => CMP-3-deoxy-β-D-manno-octulosonate + diphosphate (EC 2.7.7.38; CPM-KDOSYNTH-RXN)
   enzyme: 3-deoxy-manno-octulosonate cytidylyltransferase, encoded by Zm00001eb343610

Genes (2): Zm00001eb138330, Zm00001eb343610

Identifier: PWY-5111
Synonyms: CMP-3-deoxy-D-manno-octulosonate biosynthesis
Pathway class: CMP-sugar Biosynthesis; CMP-3-deoxy-D-manno-octulosonate Biosynthesis
Linked pathways: CMP-3-deoxy-β-D-manno-octulosonate -> Kdo transfer to lipid IVA I
Evidence in the reference record: experimental
References: PMID 12754267, 12970500, 15070398, 11050325

Summary (from the reference record of this pathway):
General Information: The acid sugar 3-deoxy-α-D-manno-2-octulosonate (KDO), in addition to being an important component of the lipopolysaccharides of Gram-negative bacteria, is also a component of the rhamnogalacturonan II (RGII) pectin fraction of the primary cell walls of most higher plants, including dicots, monocots and gymnosperms [PMID 7958328, 9779594]. To date, the specific contribution of KDO to RGII function, as well as the pathway leading to the synthesis, activation and incorporation of KDO into this polysaccharide remain largely unknown. In order to be incorporated into cell wall polymers, KDO requires to be activated; free KDO cannot be directly incorporated. This activation occurs through the unusual coupling of KDO to the monophosphonucleotide CMP, rather than to the more common diphosphonucleotides [PMID 11050325]. Enzymatic steps: The first two steps of this pathway deal with the formation of KDO from aldehydo-D-arabinose 5-phosphate. The first reaction is catalyzed by a family of genes called KDOPS (3-deoxy-D-manno-octulosonate-8-phosphate synthase). The bacterial KDOPSs are grouped in two classes: Class I and Class II. It has been proposed that the plant KDOPSs belong to a third class (stable against thermal denaturation, dimeric and non-metallo-enzymes) [PMID 15070398]. No plant enzymes have yet been shown to catalyze reaction EC 3.1.3.45 [PMID 15070398]. The last step of the pathway corresponds to the activation step of KDO. This step is catalyzed by a 3-deoxy-manno-octulosonate cytidylyltransferase called CMP-3-deoxy-D-manno-2-octulosonate synthetase (CKS). To date the only characterized representative of plant CKSs is the maize ZmCKS [PMID 10829033]. Note on this pathway variant: This pathway is almost identical to its variant CMP-3-deoxy-D-manno-octulosonate biosynthesis. The difference lies in the first step. Indeed, in plants (represented in this pathway), the origin of aldehydo-D-arabinose 5-phosphate is unknown and it was therefore judged inappropriate to include the isomerisation step of D-ribulose 5-phosphate into aldehydo-D-arabinose 5-phosphate in this pathways. This conversion, however, has not been disproved; but remains to be ascertained in plants.
